# beta-Lactam resistance - Lactobacillus mulieris
KEGG pathway lmul01501
Organism: Lactobacillus mulieris (Prokaryotes > Bacteria > Bacilli > Lactobacillus)
Genes are placed on KEGG's reference pathway by orthology. The organism may not use every step.
Only part of this genome's gene assignments is listed here.
Class: Human Diseases > Drug resistance: antimicrobial

The beta-lactam antibiotics are the most widely used group of antibiotics, which exert their effect by interfering with the structural crosslinking of peptidoglycans in bacterial cell walls. Over the past decades, a rapid increase in the number of beta-lactam-resistant clinical isolates is observed. Bacterial resistance to beta-lactam antibiotics can be achieved by any of the following strategies: producing inactivating enzymes called beta-lactamases, altering the beta-lactam targets of penicillin-binding proteins (PBPs), reducing transport of beta-lactams into the periplasmic space via changes in porins, and using the mechanisms for exclusion of beta-lactams by way of efflux pumps. Resistance may result from intrinsic properties of organisms, through gene mutations, and through plasmid- and transposon-specified genes.

## Interactions and regulation (reference wiring, genes placed by orthology)
- Key: -> activation, -| inhibition, => induced expression, =| repressed expression, --- binding, -+- dissociation, ..> indirect effect, -/- lost interaction, ... state change.
- PUW59_01300 [penP] -| beta-Lactam antibiotics
- beta-Lactam antibiotics -| PUW59_04620 [mrcA]; PUW59_02075 [pbp2A]

## Genes
- PUW59_04620: transglycosylase domain-containing protein [K05366; EC 2.4.99.28, 3.4.16.4]
- PUW59_02075: PBP1A family penicillin-binding protein [K12555; EC 2.4.99.28, 3.4.16.4]
- PUW59_01300: serine hydrolase [K17836; EC 3.5.2.6]
